Pentose phosphate pathway in Vagococcus martis

Class: Carbohydrate degradation. Proteins placed by automatic annotation (unreviewed entries).

Sub-pathway: D-ribose 5-phosphate from D-ribulose 5-phosphate (non-oxidative stage)
Step 1 of 1: ribose-5-phosphate isomerase (EC 5.3.1.6). Genes: rpiA (BW731_05480, A0A1V4DGX8)
  aldehydo-D-ribose 5-phosphate = D-ribulose 5-phosphate [RHEA:14657]

Sub-pathway: D-ribulose 5-phosphate from D-glucose 6-phosphate (oxidative stage)
Step 1 of 3: glucose-6-phosphate dehydrogenase (NADP(+)) (EC 1.1.1.49); glucose-6-phosphate dehydrogenase [NAD(P)(+)] (EC 1.1.1.363). Genes: zwf (BW731_02790, A0A1V4DFG8)
  D-glucose 6-phosphate + NADP(+) = 6-phospho-D-glucono-1,5-lactone + NADPH + H(+) [RHEA:15841]
Step 3 of 3: phosphogluconate dehydrogenase (NADP(+)-dependent, decarboxylating) (EC 1.1.1.44). Genes: BW731_01760 (A0A1V4DEV8), BW731_03355 (A0A1V4DFT0)
  6-phospho-D-gluconate + NADP(+) = D-ribulose 5-phosphate + CO2 + NADPH [RHEA:10116]
